XMP biosynthesis via de novo pathway in Stackebrandtia albiflava

Class: Purine metabolism. Proteins placed by automatic annotation (unreviewed entries).

Sub-pathway: XMP from IMP
Step 1 of 1: IMP dehydrogenase (EC 1.1.1.205). Genes: guaB (LX16_4026, A0A562UYC4)
  IMP + NAD(+) + H2O = XMP + NADH + H(+) [RHEA:11708]
